Cofactor and Prosthetic Group Biosynthesis in Duodenibacillus massiliensis Marseille P2968
Subsystem of EMBL GEMs Duodenibacillus massiliensis Marseille P2968, a genome-scale metabolic model of Duodenibacillus massiliensis Marseille P2968. It holds 112 reactions and 92 genes.
The model file names no subsystems; reactions are grouped by the subsystem or pathway that their identifiers have in BiGG, VMH, KEGG or MetaCyc, so a group may be only a fragment of its pathway.

- 4-amino-4-deoxychorismate -> 4-Aminobenzoate + H+ + Pyruvate in the cytosol. 4-aminobenzoate synthase (EC 4.1.3.38), encoded by WP_084765646.1.
- 4-Aminobenzoate + 6-hydroxymethyl-dihydropterin pyrophosphate -> Dihydropteroate + Diphosphate in the cytosol. Dihydropteroate synthase (EC 2.5.1.15), encoded by folP [WP_022373531_1].
- ATP + Dihydropteroate + L-Glutamate -> ADP + 7,8-Dihydrofolate + H+ + Phosphate in the cytosol. Dihydrofolate synthase (EC 6.3.2.17), encoded by WP_074010018.1.
- 7,8-Dihydrofolate + H+ + NADPH <-> NADP+ + 5,6,7,8-Tetrahydrofolate in the cytosol. Dihydrofolate reductase (EC 1.5.1.3), encoded by WP_074009078.1.
- Glyceraldehyde 3-phosphate + H+ + Pyruvate -> CO2 + 1-deoxy-D-xylulose 5-phosphate in the cytosol. 1-deoxy-D-xylulose 5-phosphate synthase (EC 2.2.1.7), encoded by WP_074009954.1.
- 1-deoxy-D-xylulose 5-phosphate + H+ + NADPH -> 2-C-methyl-D-erythritol 4-phosphate + NADP+ in the cytosol. 1-deoxy-D-xylulose reductoisomerase (EC 1.1.1.267), encoded by WP_084765794.1.
- 2-C-methyl-D-erythritol 4-phosphate + CTP + H+ -> 4-(cytidine 5'-diphospho)-2-C-methyl-D-erythritol + Diphosphate in the cytosol. 2-C-methyl-D-erythritol 4-phosphate cytidylyltransferase (EC 2.7.7.60), encoded by WP_074008513.1 or WP_074009496.1.
- 4-(cytidine 5'-diphospho)-2-C-methyl-D-erythritol + ATP -> 2-phospho-4-(cytidine 5'-diphospho)-2-C-methyl-D-erythritol + ADP + H+ in the cytosol. 4-(cytidine 5'-diphospho)-2-C-methyl-D-erythritol kinase (EC 2.7.1.148), encoded by WP_084765836.1.
- 2-phospho-4-(cytidine 5'-diphospho)-2-C-methyl-D-erythritol -> 2-C-methyl-D-erythritol 2,4-cyclodiphosphate + CMP in the cytosol. 2-C-methyl-D-erythritol 2,4-cyclodiphosphate synthase (EC 4.6.1.12), encoded by WP_074009496.1.
- 2-C-methyl-D-erythritol 2,4-cyclodiphosphate + NADH -> 1-hydroxy-2-methyl-2-(E)-butenyl 4-diphosphate + H2O + NAD+ in the cytosol. 2C-methyl-D-erythritol 2,4 cyclodiphosphate dehydratase, encoded by WP_074009040.1.
- H+ + 1-hydroxy-2-methyl-2-(E)-butenyl 4-diphosphate + NADH -> Dimethylallyl diphosphate + H2O + NAD+ in the cytosol. 1-hydroxy-2-methyl-2-(E)-butenyl 4-diphosphate reductase (dmpp) (EC 1.17.1.2), encoded by ispH [WP_022372830_1] or WP_074009130.1.
- Dimethylallyl diphosphate + Isopentenyl diphosphate -> Geranyl diphosphate + Diphosphate in the cytosol. Dimethylallyltranstransferase (EC 2.5.1.1), encoded by WP_074009953.1.
- Geranyl diphosphate + Isopentenyl diphosphate -> Farnesyl diphosphate + Diphosphate in the cytosol. Geranyltranstransferase (EC 2.5.1.10), encoded by WP_074009953.1.
- Farnesyl diphosphate + 5 Isopentenyl diphosphate -> All-trans-Octaprenyl diphosphate + 5 Diphosphate in the cytosol. Octaprenyl pyrophosphate synthase (EC 2.5.1.90), encoded by WP_074009084.1.
- 1,4-Dihydroxy-2-naphthoate + All-trans-Octaprenyl diphosphate -> 2-Demethylmenaquinone 8 + CO2 + H+ + Diphosphate in the cytosol. 1,4-dihydroxy-2-naphthoate octaprenyltransferase, encoded by WP_022372730.1.
- 2-Demethylmenaquinone 8 + S-Adenosyl-L-methionine -> S-Adenosyl-L-homocysteine + H+ + Menaquinone 8 in the cytosol. S-adenosylmethione:2-demethylmenaquinone methyltransferase, encoded by WP_022373448.1.
- L-Aspartate + Menaquinone 8 -> H+ + Iminoaspartate + Menaquinol 8 in the cytosol. L-aspartate oxidase, encoded by WP_074010026.1.
- Dihydroxyacetone phosphate + Iminoaspartate -> 2 H2O + Phosphate + Quinolinate in the cytosol. Quinolinate synthase (EC 2.5.1.72), no gene assigned.
- 2 H+ + 5-Phospho-alpha-D-ribose 1-diphosphate + Quinolinate -> CO2 + Nicotinate D-ribonucleotide + Diphosphate in the cytosol. Nicotinate-nucleotide diphosphorylase (carboxylating) (EC 2.4.2.19), encoded by WP_084765724.1.
- 1,4-Dihydroxy-2-naphthoate + H+ + All-trans-Octaprenyl diphosphate -> 2-Demethylmenaquinol 8 + CO2 + Diphosphate in the cytosol. 1,4-dihydroxy-2-naphthoate octaprenyltransferase (EC 2.5.1.74), encoded by WP_022372730.1.
- 2-Demethylmenaquinol 8 + S-Adenosyl-L-methionine -> S-Adenosyl-L-homocysteine + H+ + Menaquinol 8 in the cytosol. S-adenosylmethione:2-demthylmenaquinole methyltransferase (menaquinone 8) (EC 2.1.1.163), encoded by WP_022373448.1.
- Farnesyl diphosphate + 8 Isopentenyl diphosphate -> 8 Diphosphate + Undecaprenyl diphosphate in the cytosol. Undecaprenyl diphosphate synthase (EC 2.5.1, 2.5.1.31, 2.5.1.), encoded by WP_074009400.1.
- Isopentenyl diphosphate <-> Dimethylallyl diphosphate in the cytosol. Isopentenyl-diphosphate D-isomerase (EC 5.3.3.2), encoded by WP_074009200.1.
- H+ + 1-hydroxy-2-methyl-2-(E)-butenyl 4-diphosphate + NADH -> H2O + Isopentenyl diphosphate + NAD+ in the cytosol. 1-hydroxy-2-methyl-2-(E)-butenyl 4-diphosphate reductase (ipdp) (EC 1.17.1.2), encoded by ispH [WP_022372830_1] or WP_074009130.1.
- 1-deoxy-D-xylulose 5-phosphate + NAD+ + O-Phospho-4-hydroxy-L-threonine -> CO2 + H+ + 2 H2O + NADH + Pyridoxine 5'-phosphate + Phosphate in the cytosol. Pyridoxine 5'-phosphate synthase, encoded by NXF97_RS09425 [WP_022372565_1] and WP_074009689.1.
- O2 + Pyridoxine 5'-phosphate -> Hydrogen peroxide + Pyridoxal 5'-phosphate in the cytosol. Pyridoxine 5'-phosphate oxidase (EC 1.4.3.5), encoded by WP_022373496.1.
- D-Alanine + Pyridoxal 5'-phosphate -> Pyridoxamine 5'-phosphate + Pyruvate in the cytosol. D-alanine transaminase, encoded by WP_074009710.1.
- H2O + O2 + Pyridoxamine 5'-phosphate -> Hydrogen peroxide + Ammonium + Pyridoxal 5'-phosphate in the cytosol. Pyridoxamine 5'-phosphate oxidase (EC 1.4.3.5), encoded by WP_022373496.1.
- L-Alanine + Pyridoxal 5'-phosphate -> Pyridoxamine 5'-phosphate + Pyruvate in the cytosol. Alanine transaminase, encoded by WP_074009710.1.
- ATP + L-Cysteine + 1-deoxy-D-xylulose 5-phosphate + L-Tyrosine -> 4-Methyl-5-(2-phosphoethyl)-thiazole + L-Alanine + AMP + CO2 + H+ + H2O + Diphosphate + 4-Hydroxy-benzyl alcohol in the cytosol. Thiazole phosphate synthesis, encoded by hydG [WP_022372407_1].
- 2-Methyl-4-amino-5-hydroxymethylpyrimidine diphosphate + 4-Methyl-5-(2-phosphoethyl)-thiazole + H+ -> Diphosphate + Thiamin monophosphate in the cytosol. Thiamine-phosphate diphosphorylase (EC 2.5.1.3), encoded by WP_074009160.1.
- ATP + Thiamin monophosphate -> ADP + Thiamine diphosphate in the cytosol. Thiamine-phosphate kinase (EC 2.7.4.16), encoded by WP_022373906.1.
- 5-amino-1-(5-phospho-D-ribosyl)imidazole + H2O -> 4-Amino-2-methyl-5-phosphomethylpyrimidine + 2 Formate + 4 H+ in the cytosol. 4-amino-2-methyl-5-phosphomethylpyrimidine synthetase, encoded by WP_074009515.1.
- 4-Amino-2-methyl-5-phosphomethylpyrimidine + ATP -> 2-Methyl-4-amino-5-hydroxymethylpyrimidine diphosphate + ADP in the cytosol. Phosphomethylpyrimidine kinase (EC 2.7.4.7), encoded by WP_074008843.1.
- 5-amino-1-(5-phospho-D-ribosyl)imidazole + H2O + NAD+ -> 4-Amino-2-methyl-5-phosphomethylpyrimidine + 2 Formate + 3 H+ + NADH in the cytosol. 4-amino-2-methyl-5-phosphomethylpyrimidine synthetase, encoded by WP_074009515.1.
- L-Aspartate + H+ -> Beta-Alanine + CO2 in the cytosol. Aspartate 1-decarboxylase (EC 4.1.1.15), encoded by panD [WP_022373079_1].
- Beta-Alanine + ATP + (R)-Pantoate -> AMP + H+ + (R)-Pantothenate + Diphosphate in the cytosol. Pantothenate synthase (EC 6.3.2.1), encoded by panC [WP_074009004_1].
- ATP + (R)-Pantothenate -> D-4'-Phosphopantothenate + ADP + H+ in the cytosol. Pantothenate kinase (EC 2.7.1.33), encoded by WP_084765501.1.
- D-4'-Phosphopantothenate + CTP + L-Cysteine -> N-((R)-4-Phosphopantothenoyl)-L-cysteine + CMP + H+ + Diphosphate in the cytosol. Phosphopantothenate-cysteine ligase (EC 6.3.2.5), encoded by WP_084765567.1.
- N-((R)-4-Phosphopantothenoyl)-L-cysteine + H+ -> CO2 + Pantetheine 4'-phosphate in the cytosol. Phosphopantothenoylcysteine decarboxylase (EC 4.1.1.36), encoded by WP_084765567.1.
- ATP + H+ + Pantetheine 4'-phosphate -> Dephospho-CoA + Diphosphate in the cytosol. Pantetheine-phosphate adenylyltransferase (EC 2.7.7.3), encoded by WP_022373050.1.
- ATP + Dephospho-CoA -> ADP + CoA + H+ in the cytosol. Dephospho-CoA kinase (EC 2.7.1.24), encoded by coaE [WP_074009813_1].
- L-Aspartate + Ubiquinone-8 -> H+ + Iminoaspartate + Ubiquinol-8 in the cytosol. L-aspartate oxidase, encoded by WP_074010026.1.
- L-Aspartate + Fumarate -> H+ + Iminoaspartate + Succinate in the cytosol. L-aspartate oxidase (EC 1.5.99), encoded by WP_074010026.1 or WP_084765785.1.
- L-Aspartate + O2 -> H+ + Hydrogen peroxide + Iminoaspartate in the cytosol. L-aspartate oxidase (EC 1.4.3.16), encoded by WP_074010026.1.
- Dethiobiotin + 2 Sulfur <-> Biotin + Hydrogen sulfide in the cytosol. Biotin synthase (EC 2.8.1.6), encoded by WP_084765752.1.
- GTP + H2O -> Cyclic pyranopterin monophosphate + Diphosphate in the cytosol. Cyclic pyranopterin monophosphate synthase (EC 4.1.99.18), encoded by WP_022372877.1 and WP_074010061.1.
- Cyclic pyranopterin monophosphate + Cu2+ + 2 MoaD Protein with thiocarboxylate -> 5 H+ + 2 MoaD Protein with carboxylate + Molybdopterin in the cytosol. Molybdopterin synthase, encoded by WP_074009875.1 and WP_074009876.1.
- ATP + H+ + MoaD Protein with carboxylate -> MoaD Protein with bound AMP + Diphosphate in the cytosol. Molybdopterin synthase sulfurylase, encoded by WP_074008870.1.
- IscS with bound sulfur + MoaD Protein with bound AMP + NADH -> AMP + IscS sulfur acceptor protein + MoaD Protein with thiocarboxylate + NAD+ in the cytosol. MoaD sulfuration (nadh, assumed), encoded by WP_074009280.1 and WP_074009875.1.
- L-Cysteine + IscS sulfur acceptor protein -> L-Alanine + IscS with bound sulfur in the cytosol. ISC Cysteine desulfuration, encoded by WP_074009280.1.
- [2Fe-1S] desulfurated iron-sulfur cluster + IscS with bound sulfur + IscU scaffold protein -> 4 H+ + IscS sulfur acceptor protein + IscU with bound [2Fe-2S] cluster in the cytosol. ISC [2Fe-2S] regeneration, encoded by iscU [WP_022373458_1] and WP_074009280.1.
- 4 H+ + IscU with bound [2Fe-2S] cluster -> [2Fe-2S] iron-sulfur cluster + IscU scaffold protein in the cytosol. ISC [2Fe-2S] Transfer, encoded by iscU [WP_022373458_1] and iscA [WP_022373459_1].
- [2Fe-2S] iron-sulfur cluster + S-Adenosyl-L-methionine + Dethiobiotin -> [2Fe-1S] desulfurated iron-sulfur cluster + Biotin + 5'-Deoxyadenosine + H+ + L-Methionine in the cytosol. Biotin synthase, no gene assigned.
- 5'-Deoxyadenosine + H2O -> 5'-deoxyribose + Adenine in the cytosol. 5'-deoxyadenosine nuclosidase, no gene assigned.
- ATP + H+ + Molybdopterin -> Adenylated molybdopterin + Diphosphate in the cytosol. Molybdopterin adenylyltransferase (EC 2.7.7.75), no gene assigned.
- Molybdenum cofactor + Adenylated molybdopterin -> AMP + Bis-molybdenum cofactor + Cu2+ in the cytosol. Bis-molybdenum cofactor synthase, encoded by WP_084765670.1.
- Bis-molybdenum cofactor + GTP + H+ -> Bis-molybdopterin mono-guanine dinucleotide + Diphosphate in the cytosol. Bis-molybdopterin guanine dinucleotide synthase (single GDP), encoded by WP_074009251.1 or (mobB [WP_022373576_1] and WP_074009251.1).
- Bis-molybdopterin mono-guanine dinucleotide + GTP + H+ -> Bis-molybdopterin guanine dinucleotide + Diphosphate in the cytosol. Bis-molybdopterin guanine dinucleotide synthase, encoded by WP_074009251.1 or (mobB [WP_022373576_1] and WP_074009251.1).
- 2 H+ + Molybdate + Adenylated molybdopterin -> AMP + Cu2+ + H2O + Molybdenum cofactor in the cytosol. Molybdenum cofactor synthase, encoded by WP_084765670.1.
- D-Ribulose 5-phosphate -> 3,4-dihydroxy-2-butanone 4-phosphate + Formate + H+ in the cytosol. 3,4-Dihydroxy-2-butanone-4-phosphate synthase (EC 4.1.99.12), no gene assigned.
- 4-(1-D-Ribitylamino)-5-aminouracil + 3,4-dihydroxy-2-butanone 4-phosphate -> 6,7-Dimethyl-8-(1-D-ribityl)lumazine + 2 H2O + Phosphate in the cytosol. Riboflavin synthase (EC 2.5.1.78), encoded by ribH [WP_022373908_1] or (ribH [WP_022373908_1] and NXF97_RS04900 [WP_022373919_1]).
- 2 6,7-Dimethyl-8-(1-D-ribityl)lumazine -> 4-(1-D-Ribitylamino)-5-aminouracil + Riboflavin in the cytosol. Riboflavin synthase (EC 2.5.1.9), encoded by ribH [WP_022373908_1] or NXF97_RS04900 [WP_022373919_1] or (ribH [WP_022373908_1] and NXF97_RS04900 [WP_022373919_1]).
- ATP + Riboflavin -> ADP + FMN + H+ in the cytosol. Riboflavin kinase (EC 2.7.1.26), encoded by WP_074008794.1 or WP_074009920.1.
- ATP + FMN + H+ -> FAD + Diphosphate in the cytosol. FMN adenylyltransferase (EC 2.7.7.2), encoded by WP_074008794.1.
- FMN + H+ + NADH -> Reduced FMN + NAD+ in the cytosol. FMN reductase (EC 1.5.1.42), encoded by WP_074009712.1.
- H+ + O-Succinylbenzoyl-CoA -> 1,4-dihydroxy-2-napthoyl-CoA + H2O in the cytosol. 1,4-dihydroxy-2-napthoyl-CoA synthase, encoded by menB [WP_022373522_1].
- 1,4-dihydroxy-2-napthoyl-CoA + H2O -> CoA + 1,4-Dihydroxy-2-naphthoate + H+ in the cytosol. 1,4-dihydroxy-2-napthoyl-CoA thioesterase, encoded by WP_074009211.1.
- D-Erythrose 4-phosphate + H2O + NAD+ <-> 4-Phospho-D-erythronate + 2 H+ + NADH in the cytosol. Erythrose 4-phosphate dehydrogenase (EC 1.2.1.72), no gene assigned.
- 4-Phospho-D-erythronate + NAD+ <-> H+ + NADH + 2-Oxo-3-hydroxy-4-phosphobutanoate in the cytosol. Erythronate 4-phosphate (4per) dehydrogenase (EC 1.1.1.290), no gene assigned.
- L-Glutamate + 2-Oxo-3-hydroxy-4-phosphobutanoate <-> 2-Oxoglutarate + O-Phospho-4-hydroxy-L-threonine in the cytosol. O-Phospho-4-hydroxy-L-threonine:2-oxoglutarate aminotransferase (EC 2.6.1.52), encoded by serC [WP_022374044_1].
- H2O + O-Phospho-4-hydroxy-L-threonine -> 4-Hydroxy-L-threonine + Phosphate in the cytosol. 4-Hydroxy-L-threonine synthase (EC 4.2.3.1), encoded by WP_074009890.1.
- 4-Hydroxy-L-threonine + ATP -> ADP + H+ + O-Phospho-4-hydroxy-L-threonine in the cytosol. 4-Hydroxy-L-threonine kinase (EC 2.7.1), no gene assigned.
- FAD + H+ + NADH -> FADH2 + NAD+ in the cytosol. FAD reductase (EC 1.5.1.45), encoded by thiM [WP_022374003_1].
- ATP + GDP -> AMP + H+ + Guanosine 3',5'-bis(diphosphate) in the cytosol. GDP diphosphokinase (EC 2.7.6.5), encoded by WP_074009761.1 or WP_084765650.1.
- H2O + Guanosine 3',5'-bis(diphosphate) -> GDP + Diphosphate in the cytosol. Guanosine-3',5'-bis(diphosphate) 3'-diphosphatase (EC 3.1.7.2), encoded by WP_074009761.1.
- GTP + H2O -> 2-Amino-4-hydroxy-6-(erythro-1,2,3-trihydroxypropyl)dihydropteridine triphosphate + Formate + H+ in the cytosol. GTP cyclohydrolase I (EC 3.5.4.16), encoded by folE2 [WP_022372434_1] or queF [WP_022372853_1].
- 2-Amino-4-hydroxy-6-(erythro-1,2,3-trihydroxypropyl)dihydropteridine triphosphate + H2O -> Dihydroneopterin monophosphate + H+ + Diphosphate in the cytosol. Dihydroneopterin triphosphate pyrophosphatase (EC 3.6.1.67), encoded by NXF97_RS03430 [WP_022372600_1] or WP_074009577.1 or WP_074009811.1 or WP_084765712.1.
- Dihydroneopterin monophosphate + H2O -> Dihydroneopterin + Phosphate in the cytosol. Dihydroneopterin monophosphate dephosphorylase (EC 3.6.1.-), encoded by WP_074009577.1 or WP_084765712.1.
- Dihydroneopterin <-> 6-hydroxymethyl dihydropterin + Glycolaldehyde in the cytosol. Dihydroneopterin aldolase reversible (EC 4.1.2.25), encoded by WP_022372522.1.
- 6-hydroxymethyl dihydropterin + ATP -> 6-hydroxymethyl-dihydropterin pyrophosphate + AMP + H+ in the cytosol. 6-hydroxymethyl-dihydropterin pyrophosphokinase (EC 2.7.6.3), encoded by folK [WP_022373398_1].
- GTP + 3 H2O -> 2,5-Diamino-6-(ribosylamino)-4-(3H)-pyrimidinone 5'-phosphate + Formate + 2 H+ + Diphosphate in the cytosol. GTP cyclohydrolase II (25drapp) (EC 3.5.4.25), no gene assigned.
- 2,5-Diamino-6-(ribosylamino)-4-(3H)-pyrimidinone 5'-phosphate + H+ + H2O -> 5-Amino-6-(5'-phosphoribosylamino)uracil + Ammonium in the cytosol. Diaminohydroxyphosphoribosylaminopryrimidine deaminase (25drapp) (EC 3.5.4.26), encoded by ribD [WP_074009711_1].
- 5-Amino-6-(5'-phosphoribosylamino)uracil + H+ + NADPH -> 5-Amino-6-(5'-phosphoribitylamino)uracil + NADP+ in the cytosol. 5-amino-6-(5-phosphoribosylamino)uracil reductase (EC 1.1.1.193), encoded by ribD [WP_074009711_1].
- 5-Amino-6-(5'-phosphoribitylamino)uracil + H2O -> 4-(1-D-Ribitylamino)-5-aminouracil + Phosphate in the cytosol. Pyrimidine phosphatase (EC 3.1.3.-), no gene assigned.
- ATP + GTP -> AMP + Guanosine 3'-diphosphate 5'-triphosphate + H+ in the cytosol. GTP diphosphokinase (EC 2.7.6.5), encoded by WP_084765650.1.
- Guanosine 3'-diphosphate 5'-triphosphate + H2O -> GTP + Diphosphate in the cytosol. Guanosine 3'-diphosphate 5'-triphosphate 3'-diphosphatase (EC 3.1.7.2), encoded by WP_074009761.1.
- Guanosine 3'-diphosphate 5'-triphosphate + H2O -> H+ + Phosphate + Guanosine 3',5'-bis(diphosphate) in the cytosol. Guanosine-5'-triphosphate,3'-diphosphate diphosphatase (EC 3.6.1.40), encoded by WP_074008910.1.
- 4-Methyl-5-(2-hydroxyethyl)-thiazole + ATP -> 4-Methyl-5-(2-phosphoethyl)-thiazole + ADP + H+ in the cytosol. Hydroxyethylthiazole kinase (EC 2.7.1.50), encoded by thiM [WP_022374003_1].
- 4-Amino-5-hydroxymethyl-2-methylpyrimidine + ATP -> 4-Amino-2-methyl-5-phosphomethylpyrimidine + ADP + H+ in the cytosol. Hydroxymethylpyrimidine kinase (ATP) (EC 2.7.1.49), encoded by WP_074008843.1.
- 3-Methyl-2-oxobutanoate + H2O + 5,10-Methylenetetrahydrofolate -> 2-Dehydropantoate + 5,6,7,8-Tetrahydrofolate in the cytosol. 3-methyl-2-oxobutanoate hydroxymethyltransferase (EC 2.1.2.11), encoded by WP_074009005.1.
- 2-Dehydropantoate + H+ + NADPH -> NADP+ + (R)-Pantoate in the cytosol. 2-dehydropantoate 2-reductase (EC 1.1.1.169), encoded by WP_074009553.1.
- H2O + NAD+ -> AMP + 2 H+ + NMN in the cytosol. NAD diphosphatase (EC 3.6.1.9), encoded by WP_074008950.1.
- ATP + H+ + NMN -> NAD+ + Diphosphate in the cytosol. Nicotinamide-nucleotide adenylyltransferase (EC 2.7.7.18), encoded by WP_074009841.1.
- ATP + NAD+ -> ADP + H+ + NADP+ in the cytosol. NAD kinase (EC 2.7.1.23), encoded by NXF97_RS04970 [WP_022372880_1].
- H2O + NAD+ -> ADPribose + H+ + Nicotinamide in the cytosol. NAD nucleosidase (EC 3.5.1.-), no gene assigned.
- H2O + Nicotinamide -> Nicotinate + Ammonium in the cytosol. Nicotinamidase (EC 3.5.1.19), encoded by WP_074010101.1.
- ATP + H2O + Nicotinate + 5-Phospho-alpha-D-ribose 1-diphosphate -> ADP + Nicotinate D-ribonucleotide + Phosphate + Diphosphate in the cytosol. Nicotinic acid mononucleotide pyrophosphorylase (EC 6.3.4.21), encoded by WP_074009047.1.
- ATP + Deamino-NAD+ + Ammonium -> AMP + H+ + NAD+ + Diphosphate in the cytosol. NAD synthase (nh3) (EC 6.3.1.5), encoded by WP_074009262.1 or WP_074009676.1.
- O-Succinylbenzoyl-CoA -> CoA + 1,4-Dihydroxy-2-naphthoate in the cytosol. Naphthoate synthase (EC 4.1.3.36), encoded by menB [WP_022373522_1].
- ATP + N Ribosylnicotinamide C11H15N2O5 -> ADP + H+ + NMN in the cytosol. Ribosylnicotinamide kinase (EC 2.7.1.22), no gene assigned.
- Coproporphyrinogen III + 2 H+ + O2 -> 2 CO2 + 2 H2O + Protoporphyrinogen IX in the cytosol. Coproporphyrinogen oxidase (O2 required) (EC 1.3.3.3), encoded by NXF97_RS06880 [WP_022372325_1].
- 1.5 O2 + Protoporphyrinogen IX -> 3 H2O + Protoporphyrin in the cytosol. Protoporphyrinogen oxidase (aerobic) (EC 1.3.3.4), encoded by WP_074010098.1.
- Fe2+ + Protoporphyrin -> 2 H+ + Protoheme in the cytosol. Ferrochelatase (EC 4.99.1.1), encoded by WP_022373552.1.
- 2 S-Adenosyl-L-methionine + Coproporphyrinogen III -> 2 CO2 + 2 5'-Deoxyadenosine + 2 L-Methionine + Protoporphyrinogen IX in the cytosol. Oxygen Independent coproporphyrinogen-III oxidase (EC 1.3.99.22), encoded by WP_074009701.1 or WP_074009773.1.
- L-Glutamate 1-semialdehyde <-> 5-Amino-4-oxopentanoate in the cytosol. Glutamate-1-semialdehyde aminotransferase (EC 5.4.3.8), encoded by WP_074009726.1.
- 2 5-Amino-4-oxopentanoate -> H+ + 2 H2O + Porphobilinogen in the cytosol. Porphobilinogen synthase (EC 4.2.1.24), encoded by WP_022372925.1.
- H2O + 4 Porphobilinogen -> Hydroxymethylbilane + 4 Ammonium in the cytosol. Hydroxymethylbilane synthase (EC 4.3.1.8), encoded by WP_074009263.1.
- Hydroxymethylbilane -> H2O + Uroporphyrinogen III in the cytosol. Uroporphyrinogen-III synthase (EC 4.2.1.75), encoded by NXF97_RS08690 [WP_022374037_1].
- 4 H+ + Uroporphyrinogen III -> 4 CO2 + Coproporphyrinogen III in the cytosol. Uroporphyrinogen decarboxylase (uroporphyrinogen III) (EC 4.1.1.37), encoded by WP_074008543.1.
- L-Glutamyl-tRNA(Glu) + H+ + NADPH -> L-Glutamate 1-semialdehyde + NADP+ + TRNA (Glu) in the cytosol. Glutamyl-tRNA reductase (EC 1.2.1.70), encoded by WP_074009685.1.
- ATP + L-Glutamate + TRNA (Glu) -> AMP + L-Glutamyl-tRNA(Glu) + Diphosphate in the cytosol. Glutamyl-tRNA synthetase (EC 6.1.1.24), encoded by gltX [WP_022373870_1] or WP_074010142.1.

Genes: WP_074009890.1, WP_084765646.1, WP_074009710.1, WP_022373448.1, WP_074009515.1, ribD, panD, WP_074010026.1, WP_084765785.1, WP_084765670.1, WP_074009251.1, mobB, WP_084765752.1, WP_084765836.1, WP_022372877.1, WP_074010061.1, NXF97_RS06880, WP_074009701.1, WP_074009773.1, WP_074009078.1, WP_074010018.1, WP_022372730.1, menB, WP_074009211.1, WP_022372522.1, folP, WP_074009953.1, ispH, WP_074009130.1, WP_074009577.1, WP_084765712.1, NXF97_RS03430, WP_074009811.1, coaE, WP_074009553.1, WP_084765794.1, WP_074009954.1, thiM, WP_022373552.1, WP_074008794.1, WP_074009712.1, WP_074009726.1, WP_074009761.1, WP_084765650.1, WP_074009685.1, gltX, WP_074010142.1, folE2, queF, WP_074008910.1, WP_074009263.1, WP_074008843.1, folK, iscU, WP_074009280.1, iscA, WP_074009200.1, WP_074009040.1, WP_074009496.1, WP_074008513.1, WP_074009875.1, WP_074009005.1, WP_074009876.1, WP_074008870.1, WP_074008950.1, NXF97_RS04970, WP_074009262.1, WP_074009676.1, WP_074009047.1, WP_074009841.1, WP_074010101.1, WP_084765724.1, WP_074009084.1, serC, panC, WP_022373496.1, NXF97_RS09425, WP_074009689.1, WP_084765501.1, WP_022372925.1, WP_084765567.1, WP_074010098.1, WP_022373050.1, WP_074009920.1, ribH, NXF97_RS04900, hydG, WP_022373906.1, WP_074009160.1, WP_074009400.1, NXF97_RS08690, WP_074008543.1